Lipoate biosynthesis in Terribacillus goriensis MP602

Genome GCF_000725365.1 (Bacilli); 1 of 3 orthologous groups present.

- LplA, Lipoate-protein ligase A (COG0095; EC 6.3.1.20): GZ22_RS04765 (WP_038559297.1, 331 aa), GZ22_RS14545 (WP_038563999.1, 274 aa)
  L-lysyl-[lipoyl-carrier protein] + (R)-lipoate + ATP = N(6)-[(R)-lipoyl]-L-lysyl-[lipoyl-carrier protein] + AMP + diphosphate + H(+)
Not found in this genome: LipA (COG0320), LipB (COG0321)
